Pinene, camphor and geraniol degradation - Paraconexibacter sp. AEG42_29
KEGG pathway parq00907
Organism: Paraconexibacter sp. AEG42_29 (Prokaryotes > Bacteria > Actinomycetota > Paraconexibacter)
Projected from a reference pathway through KEGG orthologs, so not all of it need apply to this organism.
Only part of this genome's gene assignments is listed here.
Class: Metabolism > Metabolism of terpenoids and polyketides

Reactions:
3-Hydroxy-3-(4-methylpent-3-en-1-yl)glutaryl-CoA => 7-Methyl-3-oxo-6-octenoyl-CoA. 3-Hydroxy-3-(4-methylpent-3-en-1-yl)glutaryl-CoA <=> 7-Methyl-3-oxo-6-octenoyl-CoA + Acetate (R08090, EC 4.1.3.4). Catalysed by hydroxymethylglutaryl-CoA lyase: yngG (DSM112329_01800).
(2E)-5-Methylhexa-2,4-dienoyl-CoA => 3-Hydroxy-5-methylhex-4-enoyl-CoA. (2E)-5-Methylhexa-2,4-dienoyl-CoA + H2O <=> 3-Hydroxy-5-methylhex-4-enoyl-CoA (R08093, EC 4.2.1.17). Catalysed by 3-hydroxyacyl-CoA dehydrogenase / enoyl-CoA hydratase / 3-hydroxybutyryl-CoA epimerase: fadJ_1 (DSM112329_01213).
3-Hydroxy-5-methylhex-4-enoyl-CoA => 5-Methyl-3-oxo-4-hexenoyl-CoA. 3-Hydroxy-5-methylhex-4-enoyl-CoA + NAD+ <=> 5-Methyl-3-oxo-4-hexenoyl-CoA + NADH + H+ (R08094, EC 1.1.1.35). Catalysed by 3-hydroxyacyl-CoA dehydrogenase / enoyl-CoA hydratase / 3-hydroxybutyryl-CoA epimerase: fadJ_1.
cis-2-Methyl-5-isopropylhexa-2,5-dienoyl-CoA => 3-Hydroxy-2,6-dimethyl-5-methylene-heptanoyl-CoA. cis-2-Methyl-5-isopropylhexa-2,5-dienoyl-CoA + H2O <=> 3-Hydroxy-2,6-dimethyl-5-methylene-heptanoyl-CoA (R06411, EC 4.2.1.17). Catalysed by 3-hydroxyacyl-CoA dehydrogenase / enoyl-CoA hydratase / 3-hydroxybutyryl-CoA epimerase: fadJ_1.
trans-2-Methyl-5-isopropylhexa-2,5-dienoyl-CoA => 3-Hydroxy-2,6-dimethyl-5-methylene-heptanoyl-CoA. trans-2-Methyl-5-isopropylhexa-2,5-dienoyl-CoA + H2O <=> 3-Hydroxy-2,6-dimethyl-5-methylene-heptanoyl-CoA (R06412, EC 4.2.1.17). Catalysed by 3-hydroxyacyl-CoA dehydrogenase / enoyl-CoA hydratase / 3-hydroxybutyryl-CoA epimerase: fadJ_1.
Links (R)-(+)-Citronellal and Citronellate. (R)-(+)-Citronellal + NAD+ + H2O <=> Citronellate + NADH + H+ (R08087, EC 1.2.1.-). Catalysed by citronellol/citronellal dehydrogenase: fadH_1 (DSM112329_00771); citronellol/citronellal dehydrogenase: ycdF (DSM112329_01017).
Citronellyl-CoA => Geranoyl-CoA. Citronellyl-CoA + Acceptor <=> Geranoyl-CoA + Reduced acceptor (R08089, EC 1.3.99.-). Catalysed by citronellyl-CoA dehydrogenase: carC_3 (DSM112329_01433).
Links (S)-(-)-Citronellal and Citronellate. (S)-(-)-Citronellal + NAD+ + H2O <=> Citronellate + NADH + H+ (R08096, EC 1.2.1.-). Catalysed by citronellol/citronellal dehydrogenase: fadH_1; citronellol/citronellal dehydrogenase: ycdF.
Links beta-Citronellol and (R)-(+)-Citronellal. beta-Citronellol + NAD+ <=> (R)-(+)-Citronellal + NADH + H+ (R10125, EC 1.1.1.-). Catalysed by citronellol/citronellal dehydrogenase: fadH_1; citronellol/citronellal dehydrogenase: ycdF.
Links (-)-Citronellol and (S)-(-)-Citronellal. (-)-Citronellol + NAD+ <=> (S)-(-)-Citronellal + NADH + H+ (R10126, EC 1.1.1.-). Catalysed by citronellol/citronellal dehydrogenase: fadH_1; citronellol/citronellal dehydrogenase: ycdF.
